Organism: Methanosarcina horonobensis HB-1 = JCM 15518. Proteins placed by automatic annotation (unreviewed entries).

Sub-pathway: CoA from (R)-pantothenate
Step 3 of 5: phosphopantothenoylcysteine decarboxylase (EC 4.1.1.36); phosphopantothenate--cysteine ligase (CTP) (EC 6.3.2.5). Genes: coaBC (MSHOH_1051, A0A0E3S7Y4)
  N-[(R)-4-phosphopantothenoyl]-L-cysteine + H(+) = (R)-4'-phosphopantetheine + CO2 [RHEA:16793]
  (R)-4'-phosphopantothenate + L-cysteine + CTP = N-[(R)-4-phosphopantothenoyl]-L-cysteine + CMP + diphosphate + H(+) [RHEA:19397]
Step 4 of 5: pantetheine-phosphate adenylyltransferase (EC 2.7.7.3). Genes: coaD (MSHOH_3086, A0A0E3SC82)
  (R)-4'-phosphopantetheine + ATP + H(+) = 3'-dephospho-CoA + diphosphate [RHEA:19801]

Not placed at a step:
Member: aspartate 1-decarboxylase (EC 4.1.1.11); tyrosine decarboxylase (EC 4.1.1.25). Genes: mfnA (MSHOH_4092, A0A0E3WWY7)
  L-aspartate + H(+) = beta-alanine + CO2 [RHEA:19497]
  L-tyrosine + H(+) = tyramine + CO2 [RHEA:14345]
Member: 4-phosphopantoate--beta-alanine ligase (EC 6.3.2.36). Genes: MSHOH_1049 (A0A0E3SC81)
  (R)-4-phosphopantoate + beta-alanine + ATP = (R)-4'-phosphopantothenate + AMP + diphosphate + H(+) [RHEA:27930]
Member: pantoate kinase (EC 2.7.1.169). Genes: MSHOH_1050 (A0A0E3SDJ3)
  (R)-pantoate + ATP = (R)-4-phosphopantoate + ADP + H(+) [RHEA:28246]
Member: GTP-dependent dephospho-CoA kinase (EC 2.7.1.237). Genes: MSHOH_0826 (A0A0E3S7G1)
  3'-dephospho-CoA + GTP = GDP + CoA + H(+) [RHEA:61156]

Pathway: coenzyme A biosynthesis (cofactor biosynthesis) in Methanosarcina horonobensis HB-1 = JCM 15518.
